Fatty acid beta-oxidation in Pseudogymnoascus verrucosus

Class: Lipid metabolism. Proteins placed by automatic annotation (unreviewed entries).

Member: enoyl-CoA hydratase 2 (EC 4.2.1.119); (3R)-hydroxyacyl-CoA dehydrogenase (EC 1.1.1.n12). Genes: FOX2 (VE01_07502, A0A1B8GGG3)
  a (3R)-3-hydroxyacyl-CoA = a (2E)-enoyl-CoA + H2O [RHEA:26526]
  a (3R)-3-hydroxyacyl-CoA + NAD(+) = a 3-oxoacyl-CoA + NADH + H(+) [RHEA:32711]
Other members. Genes: VE01_02231 (A0A1B8GV83)
